# Nitrogen metabolism - Carassius gibelio (silver crucian carp)
KEGG pathway cgib00910
Organism: Carassius gibelio (silver crucian carp) (Eukaryotes > Animals > Fishes > Cypriniformes)
Projected from a reference pathway through KEGG orthologs, so not all of it need apply to this organism.
Class: Metabolism > Energy metabolism

The biological process of the nitrogen cycle is a complex interplay among many microorganisms catalyzing different reactions, where nitrogen is found in various oxidation states ranging from +5 in nitrate to -3 in ammonia. The core nitrogen cycle involves four reduction pathways and two oxidation pathways. Nitrogen fixation is the process of reducing atmospheric molecular nitrogen to ammonia, a biologically useful reduced form incorporated into amino acids and other vital compounds. The ability of fixing atmospheric nitrogen by the nitrogenase enzyme complex is present in restricted prokaryotes (diazotrophs). The other reduction pathways are assimilatory nitrate reduction and dissimilatory nitrate reduction both for conversion to ammonia, and denitrification. Denitrification is a respiration in which nitrate or nitrite is reduced as a terminal electron acceptor under low oxygen or anoxic conditions, producing gaseous nitrogen compounds (N2, NO and N2O) to the atmosphere. The two oxidation pathways are nitrification and anaerobic ammonium oxidation (anammox). Nitrification is the oxidation of ammonia (NH3) with oxygen into nitrite followed by the oxidation of nitrite into nitrate. The first step is performed by ammonia-oxidizing microorganisms (e.g., Nitrosomonas and Nitrosococcus) and the second step by nitrite-oxidizing microorganisms (e.g., Nitrobacter). Anammox is a biochemical process of oxidizing ammonium (NH4+) into dinitrogen gas (N2) using nitrite as an electron acceptor. It occurs in the anammoxosome, a membrane bound compartment inside the cytoplasm, of anammox bacteria (e.g., Planctomycetes).

[Reactions]
  Ammonia => Carbamoyl phosphate. 2 ATP + Ammonia + CO2 + H2O <=> 2 ADP + Orthophosphate + Carbamoyl phosphate (R00149, EC 6.3.4.16). Catalysed by carbamoyl-phosphate synthase (ammonia): cps1 (127964800).
  Ammonia => L-Glutamine. ATP + L-Glutamate + Ammonia <=> ADP + Orthophosphate + L-Glutamine (R00253, EC 6.3.1.2). Catalysed by glutamine synthetase: 127942060, 127959837, 127951030, 128015510, 127986183, 128026735.
  L-Glutamate <=> Ammonia. L-Glutamate + NAD+ + H2O <=> 2-Oxoglutarate + Ammonia + NADH + H+ (R00243, EC 1.4.1.3). Catalysed by glutamate dehydrogenase (NAD(P)+): 127968682, 127969770, glud1b (128025287), 128026265.
  L-Glutamate <=> Ammonia. L-Glutamate + NADP+ + H2O <=> 2-Oxoglutarate + Ammonia + NADPH + H+ (R00248, EC 1.4.1.3). Catalysed by glutamate dehydrogenase (NAD(P)+): 127968682, 127969770, glud1b, 128026265.
  CO2 => HCO3-. HCO3- + H+ <=> CO2 + H2O (R10092, EC 4.2.1.1). Catalysed by carbonic anhydrase: 127961698, 127945065, 127965980, ca14 (127974378), car15 (127966781), 127947427, 127950385, ca12 (128013821), 128014000, ca7 (128016702), ca8 (128027754), 128011162, 128020662; carbonic anhydrase 2: 127945820, cahz (127950761), 128013350, 128029425; carbonic anhydrase 4: 127941656, ca4b (127972667), ca4a (127957810), 127969542, 128014903, 127985656.

[Compounds on the reference map, across all species]
Oxygen; CO2; Ammonia; L-Glutamate; Formate; L-Glutamine; Nitrite; Carbamoyl phosphate; Hydroxylamine; Nitrate; HCO3-; Formamide; Nitric oxide; Nitrogen; Nitrile; Nitrous oxide; Cyanate; Carbamate; Hydrazine; Nitroalkane

[Related pathways]
  Arginine biosynthesis; Alanine, aspartate and glutamate metabolism; Glyoxylate and dicarboxylate metabolism
